One subsystem of KBase model GCF_000404165.1, a genome-scale metabolic model of Methanobrevibacter sp. AbM4: 3 reactions.
The model file names no subsystems; reactions are grouped by the subsystem or pathway that their identifiers have in BiGG, VMH, KEGG or MetaCyc, so a group may be only a fragment of its pathway.

1. glutamate racemase, EC 5.1.1.3
   L-Glutamate -> D-Glutamate  (cytosol)

2. UDP-N-acetylmuramoyl-L-alanine:D-glutamate ligase(ADP-forming), EC 6.3.2.9
   ATP + D-Glutamate + UDP-N-acetylmuramoyl-L-alanine -> ADP + Phosphate + H+ + UDP-N-acetylmuramoyl-L-alanyl-D-glutamate  (cytosol)

3. UDP-N-acetylmuramate:L-alanine ligase (ADP-forming), EC 6.3.2.8
   ATP + L-Alanine + UDP-MurNAc -> ADP + Phosphate + H+ + UDP-N-acetylmuramoyl-L-alanine  (cytosol)

Subsystem: D-Glutamine and D-glutamate metabolism